Organism: Adlercreutzia caecimuris B7. Proteins placed by automatic annotation (unreviewed entries).

Sub-pathway: carbamoyl phosphate from L-arginine
Step 1 of 2: arginine deiminase (EC 3.5.3.6). Genes: arcA (C811_02356, R9KUK2), arcA (C811_00830, R9KZ05), arcA (C811_00276, R9L959)
  L-arginine + H2O = L-citrulline + NH4(+) [RHEA:19597]

Pathway: L-arginine degradation via ADI pathway (amino-acid degradation) in Adlercreutzia caecimuris B7.
